L-alanine degradation via dehydrogenase pathway in Rhodococcus wratislaviensis

Class: Amino-acid degradation. Proteins placed by automatic annotation (unreviewed entries).

Sub-pathway: NH(3) and pyruvate from L-alanine
Step 1 of 1: alanine dehydrogenase (EC 1.4.1.1). Genes: Rhow_000798 (A0A402C2Q0), Rhow_002774 (A0A402C6K3), Rhow_007171 (A0A402CHG2)
  L-alanine + NAD(+) + H2O = pyruvate + NH4(+) + NADH + H(+) [RHEA:18405]
